Hydrolases: acting on acid anhydrides (EC 3.6) in the metabolic network rhea_BOMMO of Bombyx mori (Silk moth)

- ADP + H(+) + phosphate <=> ATP + H2O [generic compartment 1]. Genes: A1 or A2 or A3 or A4 or Chd1 or TDRD12 or Vps4. EC 3.6.4.13, 3.6.4.12, 3.6.4.6
- GDP + H(+) + phosphate <=> GTP + H2O [generic compartment 1]. Genes: eEF2 or Tua1. EC 3.6.5.n1, 3.6.5.4, 3.6.5.2, 3.6.5.3
